Menaquinone biosynthesis in Polynucleobacter duraquae

Class: Quinol/quinone metabolism. Proteins placed by automatic annotation (unreviewed entries).

Sub-pathway: menaquinol from 1,4-dihydroxy-2-naphthoate
Step 2 of 2: demethylmenaquinone methyltransferase (EC 2.1.1.163); 2-methoxy-6-polyprenyl-1,4-benzoquinol methylase (EC 2.1.1.201). Genes: ubiE (CL55_00018820, A0A0E3ZNK1)
  a 2-demethylmenaquinol + S-adenosyl-L-methionine = a menaquinol + S-adenosyl-L-homocysteine + H(+) [RHEA:42640]
  a 2-methoxy-6-(all-trans-polyprenyl)benzene-1,4-diol + S-adenosyl-L-methionine = a 5-methoxy-2-methyl-3-(all-trans-polyprenyl)benzene-1,4-diol + S-adenosyl-L-homocysteine + H(+) [RHEA:28286]
